Purine biosynthesis in Shigella flexneri 2a 301

Genome GCF_000006925.2 (Gammaproteobacteria); 17 of 20 orthologous groups present.

- PurF, Glutamine phosphoribosylpyrophosphate amidotransferase (COG0034; EC 2.4.2.14): SF2388 (NP_708194.1, 505 aa)
  5-phospho-beta-D-ribosylamine + L-glutamate + diphosphate = 5-phospho-alpha-D-ribose 1-diphosphate + L-glutamine + H2O
- PurD, Phosphoribosylamine-glycine ligase (COG0151; EC 6.3.4.13): SF4077 (NP_709799.1, 429 aa)
  5-phospho-beta-D-ribosylamine + glycine + ATP = N(1)-(5-phospho-beta-D-ribosyl)glycinamide + ADP + phosphate + H(+)
- PurN, Folate-dependent phosphoribosylglycinamide formyltransferase (COG0299; EC 2.1.2.2): SF2544 (NP_708338.1, 212 aa)
  N(1)-(5-phospho-beta-D-ribosyl)glycinamide + (6R)-10-formyltetrahydrofolate = N(2)-formyl-N(1)-(5-phospho-beta-D-ribosyl)glycinamide + (6S)-5,6,7,8-tetrahydrofolate + H(+)
- PurT, Formate-dependent phosphoribosylglycinamide formyltransferase (COG0027; EC 2.1.2.-): SF1859 (NP_707710.1, 392 aa)
- PurU, Formyltetrahydrofolate hydrolase (COG0788; EC 3.5.1.10): SF1232 (NP_707138.1, 280 aa)
  (6R)-10-formyltetrahydrofolate + H2O = (6S)-5,6,7,8-tetrahydrofolate + formate + H(+)
- PurL1, Phosphoribosylformylglycinamidine (FGAM) synthase, synthetase domain (COG0046; EC 6.3.5.3): SF2604 (NP_708394.2, 1295 aa)
  N(2)-formyl-N(1)-(5-phospho-beta-D-ribosyl)glycinamide + L-glutamine + ATP + H2O = 2-formamido-N(1)-(5-O-phospho-beta-D-ribosyl)acetamidine + L-glutamate + ADP + phosphate + H(+)
- PurL2, Phosphoribosylformylglycinamidine (FGAM) synthase, glutamine amidotransferase domain (COG0047; EC 6.3.5.3): SF2604 (NP_708394.2, 1295 aa)
  N(2)-formyl-N(1)-(5-phospho-beta-D-ribosyl)glycinamide + L-glutamine + ATP + H2O = 2-formamido-N(1)-(5-O-phospho-beta-D-ribosyl)acetamidine + L-glutamate + ADP + phosphate + H(+)
- PurM, Phosphoribosylaminoimidazole (AIR) synthetase (COG0150; EC 6.3.3.1): SF2543 (NP_708337.1, 350 aa)
  2-formamido-N(1)-(5-O-phospho-beta-D-ribosyl)acetamidine + ATP = 5-amino-1-(5-phospho-beta-D-ribosyl)imidazole + ADP + phosphate + H(+)
- PurK, Phosphoribosylaminoimidazole carboxylase (NCAIR synthetase) (COG0026; EC 6.3.4.18): SF0453 (NP_706400.2, 355 aa)
  5-amino-1-(5-phospho-beta-D-ribosyl)imidazole + hydrogencarbonate + ATP = 5-carboxyamino-1-(5-phospho-D-ribosyl)imidazole + ADP + phosphate + 2 H(+)
- PurE, Phosphoribosylcarboxyaminoimidazole (NCAIR) mutase (COG0041; EC 5.4.99.18): SF0454 (NP_706401.2, 169 aa)
  5-carboxyamino-1-(5-phospho-D-ribosyl)imidazole + H(+) = 5-amino-1-(5-phospho-D-ribosyl)imidazole-4-carboxylate
- PurC, Phosphoribosylaminoimidazole-succinocarboxamide (SAICAR) synthase (COG0152; EC 6.3.2.6): SF2519 (NP_708315.2, 237 aa)
  5-amino-1-(5-phospho-D-ribosyl)imidazole-4-carboxylate + L-aspartate + ATP = (2S)-2-[5-amino-1-(5-phospho-beta-D-ribosyl)imidazole-4-carboxamido]succinate + ADP + phosphate + 2 H(+)
- PurB, Adenylosuccinate lyase (COG0015; EC 4.3.2.2): SF1150 (NP_707060.1, 456 aa)
  (1) N(6)-(1,2-dicarboxyethyl)-AMP = fumarate + AMP. (2) (2S)-2-[5-amino-1-(5-phospho-beta-D-ribosyl)imidazole-4-carboxamido]succinate = 5-amino-1-(5-phospho-beta-D-ribosyl)imidazole-4-carboxamide + fumarate
- PurH, Phosphoribosylaminoimidazolecarboxamide formyltransferase (AICAR transformylase) (COG0138; EC 2.1.2.3): SF4078 (NP_709800.1, 529 aa)
  (6R)-10-formyltetrahydrofolate + 5-amino-1-(5-phospho-beta-D-ribosyl)imidazole-4-carboxamide = 5-formamido-1-(5-phospho-D-ribosyl)imidazole-4-carboxamide + (6S)-5,6,7,8-tetrahydrofolate
- PurA, Adenylosuccinate synthase (COG0104; EC 6.3.4.4): SF4332 (NP_710042.1, 432 aa)
  IMP + L-aspartate + GTP = N(6)-(1,2-dicarboxyethyl)-AMP + GDP + phosphate + 2 H(+)
- GuaB, IMP dehydrogenase/GMP reductase (COG0516; EC 1.1.1.205): SF0101 (NP_706059.1, 347 aa), SF2554 (NP_708347.2, 488 aa)
  IMP + NAD(+) + H2O = XMP + NADH + H(+)
- GuaA1, GMP synthase, glutamine amidotransferase domain (COG0518; EC 6.3.5.2): SF2553 (NP_708346.1, 525 aa)
  XMP + L-glutamine + ATP + H2O = GMP + L-glutamate + AMP + diphosphate + 2 H(+)
- GuaA2, GMP synthase, PP-ATPase domain/subunit (COG0519; EC 6.3.5.2): SF2553 (NP_708346.1, 525 aa)
  XMP + L-glutamine + ATP + H2O = GMP + L-glutamate + AMP + diphosphate + 2 H(+)
Not found in this genome: PurS (COG1828), PurP (COG1759), PurO (COG3363)
